Response to salinity

Organism: Galdieria sulphuraria
Source: Plant Reactome R-GSU-9638808

Inferred computationally, by protein orthology, from the curated rice pathway; names of forms and residue numbers follow that pathway's proteins.

Part of: Responses to stimuli: abiotic stimuli and stresses
Child pathways:
- TF network involved in salinity response

Participating genes (sub-pathways included) (2): Gasu_30110, Gasu_53060